One subsystem of AGORA2 Anaeroglobus geminatus F0357, a genome-scale metabolic model of Anaeroglobus geminatus F0357, version 2.01: 7 reactions and 5 genes.

reaction | equation | compartment | EC | gene rule | PMID
Phosphoglycolate Phosphatase | 2-phosphonatoglycolate(3-) + Water => glycolate + hydrogenphosphate | cytosol | 3.1.3.18 | HMPREF0080_RS05450 or HMPREF0080_RS07880 | -
Glycolate oxidase | glycolate + O2 => glyoxylate + Hydrogen peroxide | cytosol | 1.1.3.15 | (HMPREF0080_RS06625 or HMPREF0080_RS04400) and unknown gene | -
Glycolate oxidase | glycolate + Ubiquinone-8 => glyoxylate + Ubiquinol-8 | cytosol | 1.1.3.15 | (HMPREF0080_RS06625 or HMPREF0080_RS04400) and unknown genes | -
Glycolate oxidase | glycolate + Menaquinone 8 => glyoxylate + Menaquinol 8 | cytosol | 1.1.3.15 | (HMPREF0080_RS06625 or HMPREF0080_RS04400) and unknown genes | -
Glycolate oxidase | 2-Demethylmenaquinone 8 + glycolate => 2-Demethylmenaquinol 8 + glyoxylate | cytosol | 1.1.3.15 | (HMPREF0080_RS04400 or HMPREF0080_RS06625) and unknown genes | -
tartronate semialdehyde reductase irreversible | 2-Hydroxy-3-oxopropanoate + proton + Nicotinamide adenine dinucleotide - reduced => D-glycerate + Nicotinamide adenine dinucleotide | cytosol | - | HMPREF0080_RS03340 | -
tartronate semialdehyde reductase, NADP | 2-Hydroxy-3-oxopropanoate + proton + Nicotinamide adenine dinucleotide phosphate - reduced <=> D-glycerate + Nicotinamide adenine dinucleotide phosphate | cytosol | 1.1.1.60 | HMPREF0080_RS03340 | -

Genes: HMPREF0080_RS06625, HMPREF0080_RS04400, HMPREF0080_RS05450, HMPREF0080_RS07880, HMPREF0080_RS03340

Subsystem: Glyoxylate and dicarboxylate metabolism